# Ascorbate and aldarate metabolism - Larimichthys crocea (large yellow croaker)
KEGG pathway lco00053
Organism: Larimichthys crocea (large yellow croaker) (Eukaryotes > Animals > Fishes > other Teleostei)
Derived from the reference map by orthology, which does not show that the pathway is active here.
Class: Metabolism > Carbohydrate metabolism

[Ascorbate biosynthesis, animals, glucose-1P => ascorbate (module M00129, partly present)]
1) D-Glucose 1-phosphate => UDP-glucose. UTP + D-Glucose 1-phosphate <=> Diphosphate + UDP-glucose (R00289, EC 2.7.7.9). Catalysed by UTP--glucose-1-phosphate uridylyltransferase: 104918527, ugp2b (104931837).
2) UDP-glucose => UDP-glucuronate. UDP-glucose + H2O + 2 NAD+ <=> UDP-glucuronate + 2 NADH + 2 H+ (R00286, EC 1.1.1.22). Catalysed by UDPglucose 6-dehydrogenase: ugdh (104934857).
3) UDP-glucuronate <=> beta-D-Glucuronoside. UDP-glucuronate + ROH <=> UDP + beta-D-Glucuronoside (R01383, EC 2.4.1.17). Catalysed by glucuronosyltransferase: 104919003, 104925036, 104926350, 104929206, 104938825, 104939222, 104939660, 109136658, 109142320, 109142844.
4) beta-D-Glucuronoside => D-Glucuronate. H2O + beta-D-Glucuronoside <=> D-Glucuronate + Alcohol (R01478, EC 3.2.1.31). Catalysed by beta-glucuronidase: gusb (104928770); klotho: kl (104928209).
5) D-Glucuronate <=> L-Gulonate. L-Gulonate + NADP+ <=> D-Glucuronate + NADPH + H+ (R01481, EC 1.1.1.2). Catalysed by alcohol dehydrogenase (NADP+): akr1a1a (104921221), akr1a1b (104937447).
6) L-Gulonate <=> L-Gulono-1,4-lactone. L-Gulono-1,4-lactone + H2O <=> L-Gulonate (R02933, EC 3.1.1.17). Catalysed by gluconolactonase: rgn (104934010).
7) L-Gulono-1,4-lactone => Ascorbate. Reaction R03184 then R00647 or R10053. No gene is listed for this step.

[UDP-GlcA biosynthesis, myo-inositol => GlcA => UDP-GlcA (module M00994, partly present)]
1) myo-Inositol => D-Glucuronate. myo-Inositol + Oxygen <=> D-Glucuronate + H2O (R01184, EC 1.13.99.1). Catalysed by inositol oxygenase: miox (104918107).
2) D-Glucuronate <=> D-Glucuronate 1-phosphate. ATP + D-Glucuronate <=> ADP + D-Glucuronate 1-phosphate (R01476, EC 2.7.1.43). Catalysed by glucuronokinase: gkup (104926451).
3) D-Glucuronate 1-phosphate => UDP-glucuronate. Reaction R01381. No gene is listed for this step.

[Further reactions]
- L-Galactose => L-Galactono-1,4-lactone. L-Galactose + NAD+ <=> L-Galactono-1,4-lactone + NADH + H+ (R07675, EC 1.1.1.122). Catalysed by D-threo-aldose 1-dehydrogenase: hsd17b14 (104931290).
- UDP-glucuronate => D-Glucuronate. UDP-glucuronate + H2O <=> UDP + D-Glucuronate (R08615, EC 2.4.1.17). Catalysed by glucuronosyltransferase: 104919003, 104925036, 104926350, 104929206, 104938825, 104939222, 104939660, 109136658, 109142320, 109142844.
- D-Glucuronolactone <=> D-Glucarate. D-Glucuronolactone + NAD+ + 2 H2O <=> D-Glucarate + NADH + H+ (R02957, EC 1.2.1.3). Catalysed by aldehyde dehydrogenase (NAD+): 104930668, 104930670, aldh16a1 (104931114), aldh3a2b (104934420), aldh2 (104939874); aldehyde dehydrogenase family 9 member A1: aldh9a1a.1 (104921743), aldh9a1b (104935074); aldehyde dehydrogenase family 7 member A1: aldh7a1 (104931924).
- 2,5-Dioxopentanoate <=> 2-Oxoglutarate. 2,5-Dioxopentanoate + NADP+ + H2O <=> 2-Oxoglutarate + NADPH + H+ (R00264, EC 1.2.1.3). Catalysed by aldehyde dehydrogenase (NAD+): 104930668, 104930670, aldh16a1, aldh3a2b, aldh2.
